A KEGG organism pathway
Organism: Marinobacter shengliensis (Prokaryotes > Bacteria > other Gammaproteobacteria > Marinobacter)
Genes are placed on KEGG's reference pathway by orthology. The organism may not use every step.

Reaction sequence 1:
Step 1: L-Aspartate => 4-Phospho-L-aspartate. ATP + L-Aspartate <=> ADP + 4-Phospho-L-aspartate (R00480, EC 2.7.2.4). Catalysed by aspartate kinase: MAALD49_01460, MAALD49_23580.
Step 2: 4-Phospho-L-aspartate => L-Aspartate 4-semialdehyde. L-Aspartate 4-semialdehyde + Orthophosphate + NADP+ <=> 4-Phospho-L-aspartate + NADPH + H+ (R02291, EC 1.2.1.11). Catalysed by aspartate-semialdehyde dehydrogenase: asd (MAALD49_19010).
Step 3: L-Aspartate 4-semialdehyde <=> L-Homoserine. L-Homoserine + NAD+ <=> L-Aspartate 4-semialdehyde + NADH + H+ (R01773, EC 1.1.1.3). Catalysed by homoserine dehydrogenase: hom (MAALD49_10430). Alternatively: L-Homoserine + NADP+ <=> L-Aspartate 4-semialdehyde + NADPH + H+ (R01775, EC 1.1.1.3). Catalysed by homoserine dehydrogenase: hom.
Step 4: L-Homoserine => O-Phospho-L-homoserine. ATP + L-Homoserine <=> ADP + O-Phospho-L-homoserine (R01771, EC 2.7.1.39). Catalysed by phosphoserine / homoserine phosphotransferase: thrH (MAALD49_18820).
Step 5: O-Phospho-L-homoserine => L-Threonine. O-Phospho-L-homoserine + H2O <=> L-Threonine + Orthophosphate (R01466, EC 4.2.3.1). Catalysed by threonine synthase: thrC (MAALD49_10440).

Reaction sequence 2:
Step 1: L-Aspartate => 4-Phospho-L-aspartate. Reaction R00480 (MAALD49_01460, MAALD49_23580), as in step 1 of reaction sequence 1.
Step 2: 4-Phospho-L-aspartate => L-Aspartate 4-semialdehyde. Reaction R02291 (asd), as in step 2 of reaction sequence 1.
Step 3: L-Aspartate 4-semialdehyde => L-2,4-Diaminobutanoate. L-Glutamate + L-Aspartate 4-semialdehyde <=> 2-Oxoglutarate + L-2,4-Diaminobutanoate (R06977, EC 2.6.1.76). Catalysed by diaminobutyrate-2-oxoglutarate transaminase: ectB (MAALD49_01450).
Step 4: L-2,4-Diaminobutanoate => N(gamma)-Acetyldiaminobutyrate. L-2,4-Diaminobutanoate + Acetyl-CoA <=> N(gamma)-Acetyldiaminobutyrate + CoA (R06978, EC 2.3.1.178). Catalysed by L-2,4-diaminobutyric acid acetyltransferase: ectA (MAALD49_01440).
Step 5: N(gamma)-Acetyldiaminobutyrate => Ectoine. N(gamma)-Acetyldiaminobutyrate <=> H2O + Ectoine (R06979, EC 4.2.1.108). Catalysed by L-ectoine synthase: ectC (MAALD49_00780).

Reaction sequence 3:
Step 1: 3-Phospho-D-glycerate <=> 3-Phosphonooxypyruvate. 3-Phospho-D-glycerate + NAD+ <=> 3-Phosphonooxypyruvate + NADH + H+ (R01513, EC 1.1.1.95). Catalysed by D-3-phosphoglycerate dehydrogenase / 2-oxoglutarate reductase: serA (MAALD49_27960).
Step 2: 3-Phosphonooxypyruvate <=> O-Phospho-L-serine. O-Phospho-L-serine + 2-Oxoglutarate <=> 3-Phosphonooxypyruvate + L-Glutamate (R04173, EC 2.6.1.52). Catalysed by phosphoserine aminotransferase: serC (MAALD49_23150).
Step 3: O-Phospho-L-serine => L-Serine. O-Phospho-L-serine + H2O <=> L-Serine + Orthophosphate (R00582, EC 3.1.3.3). Catalysed by phosphoserine phosphatase: MAALD49_27630; phosphoserine / homoserine phosphotransferase: thrH.

Reaction sequence 4:
Step 1: Choline => Betaine aldehyde. Choline + Acceptor <=> Betaine aldehyde + Reduced acceptor (R01025, EC 1.1.99.1). Catalysed by choline dehydrogenase: betA (MAALD49_38290).
Step 2: Betaine aldehyde => Betaine. Betaine aldehyde + NAD+ + H2O <=> Betaine + NADH + 2 H+ (R02565, EC 1.2.1.8). Catalysed by betaine-aldehyde dehydrogenase: betB (MAALD49_38300). Alternatively: Betaine aldehyde + NADP+ + H2O <=> Betaine + NADPH + 2 H+ (R02566, EC 1.2.1.8). Catalysed by betaine-aldehyde dehydrogenase: betB.

Further reactions:
Glycine <=> L-Serine. 5,10-Methylenetetrahydrofolate + Glycine + H2O <=> Tetrahydrofolate + L-Serine (R00945, EC 2.1.2.1). Catalysed by glycine hydroxymethyltransferase: glyA2 (MAALD49_08250).
L-Serine => Pyruvate. L-Serine <=> Pyruvate + Ammonia (R00220, EC 4.3.1.19). Catalysed by threonine dehydratase: ilvA1 (MAALD49_34030).
L-Cystathionine <=> L-Cysteine. L-Cystathionine + H2O <=> L-Cysteine + Ammonia + 2-Oxobutanoate (R01001, EC 4.4.1.1). Catalysed by cystathionine gamma-lyase: MAALD49_15290.
Dihydrolipoylprotein => Lipoylprotein. Dihydrolipoylprotein + NAD+ <=> Lipoylprotein + NADH + H+ (R03815, EC 1.8.1.4). Catalysed by dihydrolipoyl dehydrogenase: lpdG (MAALD49_21810), MAALD49_34650.
Ectoine => 5-Hydroxyectoine. Ectoine + 2-Oxoglutarate + Oxygen <=> 5-Hydroxyectoine + Succinate + CO2 (R08050, EC 1.14.11.55). Catalysed by ectoine hydroxylase: MAALD49_39080.
L-Threonine => 2-Oxobutanoate. L-Threonine <=> 2-Oxobutanoate + Ammonia (R00996, EC 4.3.1.19). Catalysed by threonine dehydratase: ilvA1.
L-Serine => Phosphatidylserine. CDP-diacylglycerol + L-Serine <=> CMP + Phosphatidylserine (R01800, EC 2.7.8.8). Catalysed by CDP-diacylglycerol---serine O-phosphatidyltransferase: pssA (MAALD49_08680).
L-Serine => L-Tryptophan. L-Serine + Indoleglycerol phosphate <=> L-Tryptophan + D-Glyceraldehyde 3-phosphate + H2O (R02722, EC 4.2.1.20). Catalysed by tryptophan synthase alpha chain: trpA (MAALD49_19060); tryptophan synthase beta chain: trpB (MAALD49_19050).
D-Glycerate <=> Hydroxypyruvate. D-Glycerate + NAD+ <=> Hydroxypyruvate + NADH + H+ (R01388, EC 1.1.1.29). Catalysed by glycerate dehydrogenase: hprA (MAALD49_30500).
D-Glycerate => 2-Phospho-D-glycerate. D-Glycerate + ATP <=> 2-Phospho-D-glycerate + ADP (R08572, EC 2.7.1.165). Catalysed by glycerate 2-kinase: MAALD49_13710.
2-Phospho-D-glycerate <=> 3-Phospho-D-glycerate (R01518, EC 5.4.2.12). Catalysed by 2,3-bisphosphoglycerate-independent phosphoglycerate mutase: gpmI (MAALD49_32250).

Other genes on the map:
gcvH (MAALD49_07950): glycine cleavage system H protein [K02437]

The pathway described above: Glycine, serine and threonine metabolism - Marinobacter shengliensis
KEGG pathway mshe00260
Class: Metabolism > Amino acid metabolism

Serine is derived from 3-phospho-D-glycerate, an intermediate of glycolysis, and glycine is derived from serine. Threonine is an essential amino acid, which animals cannot synthesize. In bacteria and plants, threonine is derived from aspartate.

Modules complete in this genome:
Serine biosynthesis, glycerate-3P => serine (M00020)
Ectoine biosynthesis, aspartate => ectoine (M00033)
Threonine biosynthesis, aspartate => homoserine => threonine (M00018)
Betaine biosynthesis, choline => betaine (M00555)
